N(7)-methylguanine-tRNA biosynthesis in Nocardioides marmotae

Class: tRNA modification. Proteins placed by automatic annotation (unreviewed entries).

Member: tRNA (guanine(46)-N(7))-methyltransferase (EC 2.1.1.33). Genes: trmB (GGQ22_12990, A0A6I3JCY1)
  guanosine(46) in tRNA + S-adenosyl-L-methionine = N(7)-methylguanosine(46) in tRNA + S-adenosyl-L-homocysteine [RHEA:42708]
